A KEGG organism pathway
Organism: Mycolicibacterium austroafricanum (Prokaryotes > Bacteria > Actinomycetota > Mycolicibacterium)
The steps and any description are KEGG's general ones. This genome's genes are matched to them by orthology.
Only part of this genome's gene assignments is listed here.

## Reactions
* GlcNAc-pyrophosphoryldecaprenol + dTDP-L-rhamnose => Rhamnosyl-N-acetyl-glucosaminyl-decaprenyl diphosphate. dTDP-L-rhamnose + GlcNAc-pyrophosphoryldecaprenol <=> dTDP + Rhamnosyl-N-acetyl-glucosaminyl-decaprenyl diphosphate (R12077, EC 2.4.1.289). Catalysed by N-acetylglucosaminyl-diphospho-decaprenol L-rhamnosyltransferase: JN090_07540.

## Other genes on the map
* JN090_28145: arabinosyltransferase domain-containing protein [K11385; EC 2.4.2.-]
* aftC (JN090_11545): arabinofuranan 3-O-arabinosyltransferase [K16647; EC 2.4.2.47]

This pathway is Arabinogalactan biosynthesis - Mycobacterium - Mycolicibacterium austroafricanum.
KEGG pathway maus00572
Class: Metabolism > Glycan biosynthesis and metabolism
